A KEGG organism pathway
Organism: Dermacentor silvarum (Eukaryotes > Animals > other Arthropods > Chelicerates)
The steps and any description are KEGG's general ones. This genome's genes are matched to them by orthology.

[Genes]
119432063: U1 spliceosomal RNA [K14276]
119432066: U1 spliceosomal RNA [K14276]
119432067: U1 spliceosomal RNA [K14276]
119434168: U1 spliceosomal RNA [K14276]
119434172: U1 spliceosomal RNA [K14276]
119434173: U1 spliceosomal RNA [K14276]
119434174: U1 spliceosomal RNA [K14276]
119434176: U1 spliceosomal RNA [K14276]
119434182: U1 spliceosomal RNA [K14276]
119434194: U1 spliceosomal RNA [K14276]
119434206: U1 spliceosomal RNA [K14276]
119434218: U1 spliceosomal RNA [K14276]
119434521: U1 spliceosomal RNA [K14276]
119434522: U1 spliceosomal RNA [K14276]
119434523: U1 spliceosomal RNA [K14276]
119434524: U1 spliceosomal RNA [K14276]
119435355: U1 spliceosomal RNA [K14276]
119435385: U1 spliceosomal RNA [K14276]
119435451: U1 spliceosomal RNA [K14276]
119437806: U1 spliceosomal RNA [K14276]
119437818: U1 spliceosomal RNA [K14276]
119437829: U1 spliceosomal RNA [K14276]
119437840: U1 spliceosomal RNA [K14276]
119437852: U1 spliceosomal RNA [K14276]
119437864: U1 spliceosomal RNA [K14276]
119437875: U1 spliceosomal RNA [K14276]
119437887: U1 spliceosomal RNA [K14276]
119437899: U1 spliceosomal RNA [K14276]
119437911: U1 spliceosomal RNA [K14276]
119437922: U1 spliceosomal RNA [K14276]
119437934: U1 spliceosomal RNA [K14276]
119437946: U1 spliceosomal RNA [K14276]
119437957: U1 spliceosomal RNA [K14276]
119437965: U1 spliceosomal RNA [K14276]
119437966: U1 spliceosomal RNA [K14276]
119437967: U1 spliceosomal RNA [K14276]
119437968: U1 spliceosomal RNA [K14276]
119437969: U1 spliceosomal RNA [K14276]
119437970: U1 spliceosomal RNA [K14276]
119437971: U1 spliceosomal RNA [K14276]
119437972: U1 spliceosomal RNA [K14276]
119437973: U1 spliceosomal RNA [K14276]
119437974: U1 spliceosomal RNA [K14276]
119437976: U1 spliceosomal RNA [K14276]
119437977: U1 spliceosomal RNA [K14276]
119437978: U1 spliceosomal RNA [K14276]
119437980: U1 spliceosomal RNA [K14276]
119437981: U1 spliceosomal RNA [K14276]
119437982: U1 spliceosomal RNA [K14276]
119437983: U1 spliceosomal RNA [K14276]
119437984: U1 spliceosomal RNA [K14276]
119437985: U1 spliceosomal RNA [K14276]
119443235: U1 spliceosomal RNA [K14276]
119443247: U1 spliceosomal RNA [K14276]
119443260: U1 spliceosomal RNA [K14276]
119443265: U1 spliceosomal RNA [K14276]
119443268: U1 spliceosomal RNA [K14276]
119446999: U1 spliceosomal RNA [K14276]
119447000: U1 spliceosomal RNA [K14276]
119447001: U1 spliceosomal RNA [K14276]
119447002: U1 spliceosomal RNA [K14276]
119447003: U1 spliceosomal RNA [K14276]
119447006: U1 spliceosomal RNA [K14276]
119451109: U1 spliceosomal RNA [K14276]
119454660: U1 spliceosomal RNA [K14276]
119454672: U1 spliceosomal RNA [K14276]
119454684: U1 spliceosomal RNA [K14276]
119454690: U1 spliceosomal RNA [K14276]
119454691: U1 spliceosomal RNA [K14276]
119454693: U1 spliceosomal RNA [K14276]
119454694: U1 spliceosomal RNA [K14276]
119454695: U1 spliceosomal RNA [K14276]
119454696: U1 spliceosomal RNA [K14276]
119454697: U1 spliceosomal RNA [K14276]
119454699: U1 spliceosomal RNA [K14276]
119454700: U1 spliceosomal RNA [K14276]
119454701: U1 spliceosomal RNA [K14276]
119454702: U1 spliceosomal RNA [K14276]
119454703: U1 spliceosomal RNA [K14276]
119454705: U1 spliceosomal RNA [K14276]
119454706: U1 spliceosomal RNA [K14276]
119454707: U1 spliceosomal RNA [K14276]
119454708: U1 spliceosomal RNA [K14276]
119454709: U1 spliceosomal RNA [K14276]
119454710: U1 spliceosomal RNA [K14276]
119454711: U1 spliceosomal RNA [K14276]
119454712: U1 spliceosomal RNA [K14276]
119454713: U1 spliceosomal RNA [K14276]
119454714: U1 spliceosomal RNA [K14276]
119454716: U1 spliceosomal RNA [K14276]
119454717: U1 spliceosomal RNA [K14276]
119454718: U1 spliceosomal RNA [K14276]
119454719: U1 spliceosomal RNA [K14276]
119454720: U1 spliceosomal RNA [K14276]
119454721: U1 spliceosomal RNA [K14276]
119454722: U1 spliceosomal RNA [K14276]
119454723: U1 spliceosomal RNA [K14276]
119454724: U1 spliceosomal RNA [K14276]
119454725: U1 spliceosomal RNA [K14276]
119454726: U1 spliceosomal RNA [K14276]
119454727: U1 spliceosomal RNA [K14276]
119454728: U1 spliceosomal RNA [K14276]
119454729: U1 spliceosomal RNA [K14276]
119454734: U1 spliceosomal RNA [K14276]
119459761: U1 spliceosomal RNA [K14276]
119459772: U1 spliceosomal RNA [K14276]
119459783: U1 spliceosomal RNA [K14276]
119459795: U1 spliceosomal RNA [K14276]
119459806: U1 spliceosomal RNA [K14276]
119459818: U1 spliceosomal RNA [K14276]
119459820: U1 spliceosomal RNA [K14276]
119459856: U1 spliceosomal RNA [K14276]
119462935: U1 spliceosomal RNA [K14276]
119462946: U1 spliceosomal RNA [K14276]
119462947: U1 spliceosomal RNA [K14276]
119462948: U1 spliceosomal RNA [K14276]
119462949: U1 spliceosomal RNA [K14276]
119462950: U1 spliceosomal RNA [K14276]
119462951: U1 spliceosomal RNA [K14276]
119462952: U1 spliceosomal RNA [K14276]
119462953: U1 spliceosomal RNA [K14276]
119462954: U1 spliceosomal RNA [K14276]
119462955: U1 spliceosomal RNA [K14276]
119462957: U1 spliceosomal RNA [K14276]
119462966: U1 spliceosomal RNA [K14276]
119462977: U1 spliceosomal RNA [K14276]
119462988: U1 spliceosomal RNA [K14276]
119465387: U1 spliceosomal RNA [K14276]
119465448: U1 spliceosomal RNA [K14276]
119465459: U1 spliceosomal RNA [K14276]
119465471: U1 spliceosomal RNA [K14276]
119432068: U2 spliceosomal RNA [K14277]
119432071: U2 spliceosomal RNA [K14277]
119432073: U2 spliceosomal RNA [K14277]
119432074: U2 spliceosomal RNA [K14277]
119432076: U2 spliceosomal RNA [K14277]
119432080: U2 spliceosomal RNA [K14277]
119432083: U2 spliceosomal RNA [K14277]
119432087: U2 spliceosomal RNA [K14277]
119432089: U2 spliceosomal RNA [K14277]
119432097: U2 spliceosomal RNA [K14277]
119434178: U2 spliceosomal RNA [K14277]
119434181: U2 spliceosomal RNA [K14277]
119434185: U2 spliceosomal RNA [K14277]
119434186: U2 spliceosomal RNA [K14277]
119434191: U2 spliceosomal RNA [K14277]
119434192: U2 spliceosomal RNA [K14277]
119434195: U2 spliceosomal RNA [K14277]
119434196: U2 spliceosomal RNA [K14277]
119434198: U2 spliceosomal RNA [K14277]
119434200: U2 spliceosomal RNA [K14277]
119434203: U2 spliceosomal RNA [K14277]
119434204: U2 spliceosomal RNA [K14277]
119434209: U2 spliceosomal RNA [K14277]
119434212: U2 spliceosomal RNA [K14277]
119434214: U2 spliceosomal RNA [K14277]
119434216: U2 spliceosomal RNA [K14277]
119434217: U2 spliceosomal RNA [K14277]
119434455: U2 spliceosomal RNA [K14277]
119434882: U2 spliceosomal RNA [K14277]
119435001: U2 spliceosomal RNA [K14277]
119435079: U2 spliceosomal RNA [K14277]
119435082: U2 spliceosomal RNA [K14277]
119435134: U2 spliceosomal RNA [K14277]
119435170: U2 spliceosomal RNA [K14277]
119435189: U2 spliceosomal RNA [K14277]
119435406: U2 spliceosomal RNA [K14277]
119435430: U2 spliceosomal RNA [K14277]
119435503: U2 spliceosomal RNA [K14277]
119435671: U2 spliceosomal RNA [K14277]
119435749: U2 spliceosomal RNA [K14277]
119435867: U2 spliceosomal RNA [K14277]
119437777: U2 spliceosomal RNA [K14277]
119437780: U2 spliceosomal RNA [K14277]
119437787: U2 spliceosomal RNA [K14277]
119437791: U2 spliceosomal RNA [K14277]
119437803: U2 spliceosomal RNA [K14277]
119437812: U2 spliceosomal RNA [K14277]
119437821: U2 spliceosomal RNA [K14277]
119437823: U2 spliceosomal RNA [K14277]
119437825: U2 spliceosomal RNA [K14277]
119437826: U2 spliceosomal RNA [K14277]
119437828: U2 spliceosomal RNA [K14277]
119437830: U2 spliceosomal RNA [K14277]
119437838: U2 spliceosomal RNA [K14277]
119437841: U2 spliceosomal RNA [K14277]
119437843: U2 spliceosomal RNA [K14277]
119437844: U2 spliceosomal RNA [K14277]
119437847: U2 spliceosomal RNA [K14277]
119437848: U2 spliceosomal RNA [K14277]
119437855: U2 spliceosomal RNA [K14277]
119437856: U2 spliceosomal RNA [K14277]
119437857: U2 spliceosomal RNA [K14277]
119437859: U2 spliceosomal RNA [K14277]
119437860: U2 spliceosomal RNA [K14277]
119437861: U2 spliceosomal RNA [K14277]
119437863: U2 spliceosomal RNA [K14277]
119437867: U2 spliceosomal RNA [K14277]
119437873: U2 spliceosomal RNA [K14277]
119437880: U2 spliceosomal RNA [K14277]
119437882: U2 spliceosomal RNA [K14277]
119437889: U2 spliceosomal RNA [K14277]
119437890: U2 spliceosomal RNA [K14277]
119437892: U2 spliceosomal RNA [K14277]
119437893: U2 spliceosomal RNA [K14277]
119437895: U2 spliceosomal RNA [K14277]
119437900: U2 spliceosomal RNA [K14277]
119437907: U2 spliceosomal RNA [K14277]
119437914: U2 spliceosomal RNA [K14277]
119437917: U2 spliceosomal RNA [K14277]
119437927: U2 spliceosomal RNA [K14277]
119437930: U2 spliceosomal RNA [K14277]
119437931: U2 spliceosomal RNA [K14277]
119437947: U2 spliceosomal RNA [K14277]
119443222: U2 spliceosomal RNA [K14277]
119443224: U2 spliceosomal RNA [K14277]
119443227: U2 spliceosomal RNA [K14277]
119443229: U2 spliceosomal RNA [K14277]
119443232: U2 spliceosomal RNA [K14277]
119443241: U2 spliceosomal RNA [K14277]
119443243: U2 spliceosomal RNA [K14277]
119443273: U2 spliceosomal RNA [K14277]
119443277: U2 spliceosomal RNA [K14277]
119443278: U2 spliceosomal RNA [K14277]
119443279: U2 spliceosomal RNA [K14277]
119443282: U2 spliceosomal RNA [K14277]
119443285: U2 spliceosomal RNA [K14277]
119443286: U2 spliceosomal RNA [K14277]
119443287: U2 spliceosomal RNA [K14277]
119443288: U2 spliceosomal RNA [K14277]
119443291: U2 spliceosomal RNA [K14277]
119443292: U2 spliceosomal RNA [K14277]
119443293: U2 spliceosomal RNA [K14277]
119443295: U2 spliceosomal RNA [K14277]
119443296: U2 spliceosomal RNA [K14277]
119443297: U2 spliceosomal RNA [K14277]
119443300: U2 spliceosomal RNA [K14277]
119443302: U2 spliceosomal RNA [K14277]
119443303: U2 spliceosomal RNA [K14277]
119443307: U2 spliceosomal RNA [K14277]
119446891: U2 spliceosomal RNA [K14277]
119446892: U2 spliceosomal RNA [K14277]
119446895: U2 spliceosomal RNA [K14277]
119446900: U2 spliceosomal RNA [K14277]
119446901: U2 spliceosomal RNA [K14277]
119446902: U2 spliceosomal RNA [K14277]
119446903: U2 spliceosomal RNA [K14277]
119446909: U2 spliceosomal RNA [K14277]
119446910: U2 spliceosomal RNA [K14277]
119446912: U2 spliceosomal RNA [K14277]
119446914: U2 spliceosomal RNA [K14277]
119446916: U2 spliceosomal RNA [K14277]
119446919: U2 spliceosomal RNA [K14277]
119446922: U2 spliceosomal RNA [K14277]
119446923: U2 spliceosomal RNA [K14277]
119446930: U2 spliceosomal RNA [K14277]
119446933: U2 spliceosomal RNA [K14277]
119446946: U2 spliceosomal RNA [K14277]
119446951: U2 spliceosomal RNA [K14277]
119447012: U2 spliceosomal RNA [K14277]
119447013: U2 spliceosomal RNA [K14277]
119447017: U2 spliceosomal RNA [K14277]
119447019: U2 spliceosomal RNA [K14277]
119447024: U2 spliceosomal RNA [K14277]
119447025: U2 spliceosomal RNA [K14277]
119447030: U2 spliceosomal RNA [K14277]
119447031: U2 spliceosomal RNA [K14277]
119447033: U2 spliceosomal RNA [K14277]
119451111: U2 spliceosomal RNA [K14277]
119451116: U2 spliceosomal RNA [K14277]
119451119: U2 spliceosomal RNA [K14277]
119451123: U2 spliceosomal RNA [K14277]
119451124: U2 spliceosomal RNA [K14277]
119451125: U2 spliceosomal RNA [K14277]
119451128: U2 spliceosomal RNA [K14277]
119451130: U2 spliceosomal RNA [K14277]
119451133: U2 spliceosomal RNA [K14277]
119451135: U2 spliceosomal RNA [K14277]
119451141: U2 spliceosomal RNA [K14277]
119451143: U2 spliceosomal RNA [K14277]
119451145: U2 spliceosomal RNA [K14277]
119451147: U2 spliceosomal RNA [K14277]
119451151: U2 spliceosomal RNA [K14277]
119451155: U2 spliceosomal RNA [K14277]
119451156: U2 spliceosomal RNA [K14277]
119451157: U2 spliceosomal RNA [K14277]
119451158: U2 spliceosomal RNA [K14277]
119451159: U2 spliceosomal RNA [K14277]
119451161: U2 spliceosomal RNA [K14277]
119451163: U2 spliceosomal RNA [K14277]
119451165: U2 spliceosomal RNA [K14277]
119451167: U2 spliceosomal RNA [K14277]
119451176: U2 spliceosomal RNA [K14277]
119451184: U2 spliceosomal RNA [K14277]
119454655: U2 spliceosomal RNA [K14277]
119454656: U2 spliceosomal RNA [K14277]
119454657: U2 spliceosomal RNA [K14277]
119454659: U2 spliceosomal RNA [K14277]
119454663: U2 spliceosomal RNA [K14277]
119454666: U2 spliceosomal RNA [K14277]
119454667: U2 spliceosomal RNA [K14277]
119454669: U2 spliceosomal RNA [K14277]
119454671: U2 spliceosomal RNA [K14277]
119454673: U2 spliceosomal RNA [K14277]
119454674: U2 spliceosomal RNA [K14277]
119454676: U2 spliceosomal RNA [K14277]
119454677: U2 spliceosomal RNA [K14277]
119454678: U2 spliceosomal RNA [K14277]
119454680: U2 spliceosomal RNA [K14277]
119454730: U2 spliceosomal RNA [K14277]
119454733: U2 spliceosomal RNA [K14277]
119454737: U2 spliceosomal RNA [K14277]
119454739: U2 spliceosomal RNA [K14277]
119457120: U2 spliceosomal RNA [K14277]
119457121: U2 spliceosomal RNA [K14277]
119457123: U2 spliceosomal RNA [K14277]
119457124: U2 spliceosomal RNA [K14277]
119457126: U2 spliceosomal RNA [K14277]
119457127: U2 spliceosomal RNA [K14277]
119457128: U2 spliceosomal RNA [K14277]
119457129: U2 spliceosomal RNA [K14277]
119457133: U2 spliceosomal RNA [K14277]
119457134: U2 spliceosomal RNA [K14277]
119457135: U2 spliceosomal RNA [K14277]
119457147: U2 spliceosomal RNA [K14277]
119457154: U2 spliceosomal RNA [K14277]
119457155: U2 spliceosomal RNA [K14277]
119457156: U2 spliceosomal RNA [K14277]
119457157: U2 spliceosomal RNA [K14277]
119457160: U2 spliceosomal RNA [K14277]
119457161: U2 spliceosomal RNA [K14277]
119457162: U2 spliceosomal RNA [K14277]
119457166: U2 spliceosomal RNA [K14277]
119457168: U2 spliceosomal RNA [K14277]
119457171: U2 spliceosomal RNA [K14277]
119457180: U2 spliceosomal RNA [K14277]
119457181: U2 spliceosomal RNA [K14277]
119457182: U2 spliceosomal RNA [K14277]
119457183: U2 spliceosomal RNA [K14277]
119457184: U2 spliceosomal RNA [K14277]
119457186: U2 spliceosomal RNA [K14277]
119457190: U2 spliceosomal RNA [K14277]
119457192: U2 spliceosomal RNA [K14277]
119457195: U2 spliceosomal RNA [K14277]
119457196: U2 spliceosomal RNA [K14277]
119457197: U2 spliceosomal RNA [K14277]
119457198: U2 spliceosomal RNA [K14277]
119457199: U2 spliceosomal RNA [K14277]
119459758: U2 spliceosomal RNA [K14277]
119459759: U2 spliceosomal RNA [K14277]
119459760: U2 spliceosomal RNA [K14277]
119459766: U2 spliceosomal RNA [K14277]
119459767: U2 spliceosomal RNA [K14277]
119459768: U2 spliceosomal RNA [K14277]
119459771: U2 spliceosomal RNA [K14277]
119459773: U2 spliceosomal RNA [K14277]
119459774: U2 spliceosomal RNA [K14277]
119459777: U2 spliceosomal RNA [K14277]
119459780: U2 spliceosomal RNA [K14277]
119459789: U2 spliceosomal RNA [K14277]
119459790: U2 spliceosomal RNA [K14277]
119459799: U2 spliceosomal RNA [K14277]
119459803: U2 spliceosomal RNA [K14277]
119459807: U2 spliceosomal RNA [K14277]
119459823: U2 spliceosomal RNA [K14277]
119459824: U2 spliceosomal RNA [K14277]
119459825: U2 spliceosomal RNA [K14277]
119459827: U2 spliceosomal RNA [K14277]
119459828: U2 spliceosomal RNA [K14277]
119459831: U2 spliceosomal RNA [K14277]
119459832: U2 spliceosomal RNA [K14277]
119459833: U2 spliceosomal RNA [K14277]
119459834: U2 spliceosomal RNA [K14277]
119459835: U2 spliceosomal RNA [K14277]
119459836: U2 spliceosomal RNA [K14277]
119459837: U2 spliceosomal RNA [K14277]
119459838: U2 spliceosomal RNA [K14277]
119459841: U2 spliceosomal RNA [K14277]
119459842: U2 spliceosomal RNA [K14277]
119459844: U2 spliceosomal RNA [K14277]
119459851: U2 spliceosomal RNA [K14277]
119459853: U2 spliceosomal RNA [K14277]
119459854: U2 spliceosomal RNA [K14277]
119459855: U2 spliceosomal RNA [K14277]
119459859: U2 spliceosomal RNA [K14277]
119459861: U2 spliceosomal RNA [K14277]
119462928: U2 spliceosomal RNA [K14277]
119462934: U2 spliceosomal RNA [K14277]
119462961: U2 spliceosomal RNA [K14277]
119462965: U2 spliceosomal RNA [K14277]
119462967: U2 spliceosomal RNA [K14277]
119462968: U2 spliceosomal RNA [K14277]
119462969: U2 spliceosomal RNA [K14277]
119462970: U2 spliceosomal RNA [K14277]
119462972: U2 spliceosomal RNA [K14277]
119462973: U2 spliceosomal RNA [K14277]
119462974: U2 spliceosomal RNA [K14277]
119462978: U2 spliceosomal RNA [K14277]
119462980: U2 spliceosomal RNA [K14277]
119462981: U2 spliceosomal RNA [K14277]
119462982: U2 spliceosomal RNA [K14277]
119462983: U2 spliceosomal RNA [K14277]
119462984: U2 spliceosomal RNA [K14277]
119462989: U2 spliceosomal RNA [K14277]
119462990: U2 spliceosomal RNA [K14277]
119465382: U2 spliceosomal RNA [K14277]
119465383: U2 spliceosomal RNA [K14277]
119465386: U2 spliceosomal RNA [K14277]
119465388: U2 spliceosomal RNA [K14277]
119465393: U2 spliceosomal RNA [K14277]
119465396: U2 spliceosomal RNA [K14277]
119465397: U2 spliceosomal RNA [K14277]
119465400: U2 spliceosomal RNA [K14277]
119465402: U2 spliceosomal RNA [K14277]
119465403: U2 spliceosomal RNA [K14277]
119465409: U2 spliceosomal RNA [K14277]
119465410: U2 spliceosomal RNA [K14277]
119465413: U2 spliceosomal RNA [K14277]
119465431: U2 spliceosomal RNA [K14277]
119465433: U2 spliceosomal RNA [K14277]
119465434: U2 spliceosomal RNA [K14277]
119465435: U2 spliceosomal RNA [K14277]
119465436: U2 spliceosomal RNA [K14277]
119465438: U2 spliceosomal RNA [K14277]
119465446: U2 spliceosomal RNA [K14277]
119465447: U2 spliceosomal RNA [K14277]
119465449: U2 spliceosomal RNA [K14277]
119465451: U2 spliceosomal RNA [K14277]
119465452: U2 spliceosomal RNA [K14277]
119465453: U2 spliceosomal RNA [K14277]
119465454: U2 spliceosomal RNA [K14277]
119465460: U2 spliceosomal RNA [K14277]
119465462: U2 spliceosomal RNA [K14277]
119465464: U2 spliceosomal RNA [K14277]
119465465: U2 spliceosomal RNA [K14277]
119465469: U2 spliceosomal RNA [K14277]
119465472: U2 spliceosomal RNA [K14277]
119465473: U2 spliceosomal RNA [K14277]
119465474: U2 spliceosomal RNA [K14277]
119432026: U4 spliceosomal RNA [K14278]
119432027: U4 spliceosomal RNA [K14278]
119432029: U4 spliceosomal RNA [K14278]
119432030: U4 spliceosomal RNA [K14278]
119432031: U4 spliceosomal RNA [K14278]
119432033: U4 spliceosomal RNA [K14278]
119432034: U4 spliceosomal RNA [K14278]
119432035: U4 spliceosomal RNA [K14278]
119432036: U4 spliceosomal RNA [K14278]
119432037: U4 spliceosomal RNA [K14278]
119432105: U4 spliceosomal RNA [K14278]
119432106: U4 spliceosomal RNA [K14278]
119432107: U4 spliceosomal RNA [K14278]
119435093: U4 spliceosomal RNA [K14278]
119435223: U4 spliceosomal RNA [K14278]
119437954: U4 spliceosomal RNA [K14278]
119437955: U4 spliceosomal RNA [K14278]
119437956: U4 spliceosomal RNA [K14278]
119443246: U4 spliceosomal RNA [K14278]
119443248: U4 spliceosomal RNA [K14278]
119443249: U4 spliceosomal RNA [K14278]
119443250: U4 spliceosomal RNA [K14278]
119462939: U4 spliceosomal RNA [K14278]
119465422: U4 spliceosomal RNA [K14278]
125946469: U4 spliceosomal RNA [K14278]
119432038: U5 spliceosomal RNA [K14279]
119434908: U5 spliceosomal RNA [K14279]
119434909: U5 spliceosomal RNA [K14279]
119434910: U5 spliceosomal RNA [K14279]
119434911: U5 spliceosomal RNA [K14279]
119434912: U5 spliceosomal RNA [K14279]
119434914: U5 spliceosomal RNA [K14279]
119434915: U5 spliceosomal RNA [K14279]
119434916: U5 spliceosomal RNA [K14279]
119434917: U5 spliceosomal RNA [K14279]
119434918: U5 spliceosomal RNA [K14279]
119434919: U5 spliceosomal RNA [K14279]
119434920: U5 spliceosomal RNA [K14279]
119434921: U5 spliceosomal RNA [K14279]
119434922: U5 spliceosomal RNA [K14279]
119434923: U5 spliceosomal RNA [K14279]
119434924: U5 spliceosomal RNA [K14279]
119434925: U5 spliceosomal RNA [K14279]
119434926: U5 spliceosomal RNA [K14279]
119434927: U5 spliceosomal RNA [K14279]
119435712: U5 spliceosomal RNA [K14279]
119435713: U5 spliceosomal RNA [K14279]
119435716: U5 spliceosomal RNA [K14279]
119435717: U5 spliceosomal RNA [K14279]
119435718: U5 spliceosomal RNA [K14279]
119435719: U5 spliceosomal RNA [K14279]
119435720: U5 spliceosomal RNA [K14279]
119435721: U5 spliceosomal RNA [K14279]
119435722: U5 spliceosomal RNA [K14279]
119443251: U5 spliceosomal RNA [K14279]
119443252: U5 spliceosomal RNA [K14279]
119446956: U5 spliceosomal RNA [K14279]
119446957: U5 spliceosomal RNA [K14279]
119446958: U5 spliceosomal RNA [K14279]
119446959: U5 spliceosomal RNA [K14279]
119446960: U5 spliceosomal RNA [K14279]
119446961: U5 spliceosomal RNA [K14279]
119446962: U5 spliceosomal RNA [K14279]
119446963: U5 spliceosomal RNA [K14279]
119446966: U5 spliceosomal RNA [K14279]
119446967: U5 spliceosomal RNA [K14279]
119446968: U5 spliceosomal RNA [K14279]
119446969: U5 spliceosomal RNA [K14279]
119446970: U5 spliceosomal RNA [K14279]
119446971: U5 spliceosomal RNA [K14279]
119446973: U5 spliceosomal RNA [K14279]
119446974: U5 spliceosomal RNA [K14279]
119446975: U5 spliceosomal RNA [K14279]
119446977: U5 spliceosomal RNA [K14279]
119446978: U5 spliceosomal RNA [K14279]
119446979: U5 spliceosomal RNA [K14279]
119446981: U5 spliceosomal RNA [K14279]
119446984: U5 spliceosomal RNA [K14279]
119446986: U5 spliceosomal RNA [K14279]
119446987: U5 spliceosomal RNA [K14279]
119451185: U5 spliceosomal RNA [K14279]
119457148: U5 spliceosomal RNA [K14279]
119459812: U5 spliceosomal RNA [K14279]
119462941: U5 spliceosomal RNA [K14279]
119465424: U5 spliceosomal RNA [K14279]
119432040: U6 spliceosomal RNA [K14280]
119432041: U6 spliceosomal RNA [K14280]
119432042: U6 spliceosomal RNA [K14280]
119432043: U6 spliceosomal RNA [K14280]
119432045: U6 spliceosomal RNA [K14280]
119432046: U6 spliceosomal RNA [K14280]
119432047: U6 spliceosomal RNA [K14280]
119432048: U6 spliceosomal RNA [K14280]
119432049: U6 spliceosomal RNA [K14280]
119432050: U6 spliceosomal RNA [K14280]
119432051: U6 spliceosomal RNA [K14280]
119432052: U6 spliceosomal RNA [K14280]
119432053: U6 spliceosomal RNA [K14280]
119432054: U6 spliceosomal RNA [K14280]
119432056: U6 spliceosomal RNA [K14280]
119432058: U6 spliceosomal RNA [K14280]
119434169: U6 spliceosomal RNA [K14280]
119434220: U6 spliceosomal RNA [K14280]
119434221: U6 spliceosomal RNA [K14280]
119434222: U6 spliceosomal RNA [K14280]
119434223: U6 spliceosomal RNA [K14280]
119434976: U6 spliceosomal RNA [K14280]
119443253: U6 spliceosomal RNA [K14280]
119443254: U6 spliceosomal RNA [K14280]
119443257: U6 spliceosomal RNA [K14280]
119446989: U6 spliceosomal RNA [K14280]
119446990: U6 spliceosomal RNA [K14280]
119454688: U6 spliceosomal RNA [K14280]
119454689: U6 spliceosomal RNA [K14280]
119457150: U6 spliceosomal RNA [K14280]
119457151: U6 spliceosomal RNA [K14280]
119459813: U6 spliceosomal RNA [K14280]
119462942: U6 spliceosomal RNA [K14280]
119465425: U6 spliceosomal RNA [K14280]
119465427: U6 spliceosomal RNA [K14280]
119436944: splicing factor 1-like [K13095]
U2af38 (119456137): splicing factor U2AF 26 kDa subunit-like isoform X1 [K12836]
U2af50 (119442262): splicing factor U2AF 50 kDa subunit-like isoform X1 [K12837]
Prp5 (119433398): probable ATP-dependent RNA helicase DDX46 [K12811; EC 5.6.2.7]
119437077: spliceosome RNA helicase DDX39B isoform X2 [K12812; EC 5.6.2.7]
119450195: spliceosome RNA helicase DDX39B [K12812; EC 5.6.2.7]
119434701: probable ATP-dependent RNA helicase DDX23 [K12858; EC 5.6.2.7]
119440527: probable ATP-dependent RNA helicase DDX23 [K12858; EC 5.6.2.7]
l(3)72Ab (119457747): U5 small nuclear ribonucleoprotein 200 kDa helicase [K12854; EC 5.6.2.6]
119441946: 116 kDa U5 small nuclear ribonucleoprotein component-like isoform X1 [K12852]
l(2)37Cb (119437400): pre-mRNA-splicing factor ATP-dependent RNA helicase DHX16-like [K12813; EC 5.6.2.6]
119460634: G-patch domain and KOW motifs-containing protein-like [K13101]
Cwc25 (119458399): pre-mRNA-splicing factor CWC25 homolog [K28450]
119449704: splicing factor YJU2 [K28527]
l(1)G0007 (119460944): pre-mRNA-splicing factor ATP-dependent RNA helicase PRP16 [K12815; EC 5.6.2.6]
119461249: pre-mRNA-processing factor 17 [K12816]
Prp18 (119466497): pre-mRNA-splicing factor 18-like [K12817]
Slu7 (119460302): pre-mRNA-splicing factor SLU7 [K12819]
pea (119441849): LOW QUALITY PROTEIN: ATP-dependent RNA helicase DHX8-like [K12818; EC 5.6.2.6]
119445955: uncharacterized protein LOC119445955 isoform X1 [K12818; EC 5.6.2.6]
119445957: uncharacterized protein LOC119445957 [K12818; EC 5.6.2.6]
Dhx15 (119431853): putative pre-mRNA-splicing factor ATP-dependent RNA helicase PRP1 [K12820; EC 5.6.2.6]
SmB (119435921): small nuclear ribonucleoprotein-associated protein B [K11086]
SmD1 (119433583): small nuclear ribonucleoprotein Sm D1-like [K11087]
SmD2 (119457623): small nuclear ribonucleoprotein Sm D2 [K11096]
119446314: small nuclear ribonucleoprotein Sm D3 [K11088]
119446330: small nuclear ribonucleoprotein Sm D3 [K11088]
SmE (119436172): small nuclear ribonucleoprotein E-like [K11097]
SmF (119452879): small nuclear ribonucleoprotein F [K11098]
SNRPG (119455823): probable small nuclear ribonucleoprotein G [K11099]
119450805: U1 small nuclear ribonucleoprotein 70 kDa isoform X1 [K11093]
snRNP-U1-C (119433146): U1 small nuclear ribonucleoprotein C isoform X1 [K11095]
Prp40 (119442008): pre-mRNA-processing factor 40 homolog B isoform X1 [K12821]
119457902: RNA-binding protein 25 isoform X1 [K12822]
119432474: probable ATP-dependent RNA helicase DDX5 [K12823; EC 5.6.2.7]
119432503: probable ATP-dependent RNA helicase DDX5 [K12823; EC 5.6.2.7]
119432587: probable ATP-dependent RNA helicase DDX5 [K12823; EC 5.6.2.7]
119432588: probable ATP-dependent RNA helicase DDX5 [K12823; EC 5.6.2.7]
119432589: probable ATP-dependent RNA helicase DDX5 [K12823; EC 5.6.2.7]
119432591: probable ATP-dependent RNA helicase DDX5 [K12823; EC 5.6.2.7]
119432754: probable ATP-dependent RNA helicase DDX17 [K12823; EC 5.6.2.7]
119435256: probable ATP-dependent RNA helicase DDX17 isoform X1 [K12823; EC 5.6.2.7]
119436405: probable ATP-dependent RNA helicase DDX5 [K12823; EC 5.6.2.7]
119439814: probable ATP-dependent RNA helicase DDX5 [K12823; EC 5.6.2.7]
119445016: probable ATP-dependent RNA helicase DDX5 [K12823; EC 5.6.2.7]
119445085: probable ATP-dependent RNA helicase DDX5 [K12823; EC 5.6.2.7]
119445087: probable ATP-dependent RNA helicase DDX5 [K12823; EC 5.6.2.7]
119453214: uncharacterized protein LOC119453214 [K12823; EC 5.6.2.7]
119454345: LOW QUALITY PROTEIN: probable ATP-dependent RNA helicase DDX17 [K12823; EC 5.6.2.7]
119456018: transcription elongation regulator 1-like [K12824]
119433294: U2 small nuclear ribonucleoprotein A' [K11092]
119434093: U2 small nuclear ribonucleoprotein A' [K11092]
snf (119433922): U1 small nuclear ribonucleoprotein A [K11094]
Sf3a1 (119457999): splicing factor 3A subunit 1 [K12825]
Sf3a2 (119449868): splicing factor 3A subunit 2 [K12826]
noi (119460947): splicing factor 3A subunit 3 [K12827]
Sf3b1 (119442960): splicing factor 3B subunit 1-like isoform X1 [K12828]
Sf3b2 (119450480): LOW QUALITY PROTEIN: splicing factor 3B subunit 2-like [K12829]
Sf3b3 (119431754): splicing factor 3B subunit 3 [K12830]
Spx (119445318): splicing factor 3B subunit 4-like isoform X1 [K12831]
Sf3b5 (119432877): splicing factor 3B subunit 5 [K12832]
Sf3b6 (119450140): splicing factor 3B subunit 6 [K12833]
Phf5a (119452908): PHD finger-like domain-containing protein 5A [K12834]
119442816: ATP-dependent RNA helicase DDX42-like [K12835; EC 5.6.2.7]
hfp (119456419): poly(U)-binding-splicing factor half pint-like isoform X1 [K12838]
Spf30 (119450148): survival of motor neuron-related-splicing factor 30 [K12839]
Spf45 (119434548): splicing factor 45 [K12840]
scaf6 (119433045): calcium homeostasis endoplasmic reticulum protein isoform X1 [K12841]
119442102: U2 snRNP-associated SURP motif-containing protein-like [K12842]
119464068: retinitis pigmentosa 9 protein homolog isoform X1 [K19604]
119465890: U6 snRNA-associated Sm-like protein LSm2 [K12621]
LSm3 (119466392): U6 snRNA-associated Sm-like protein LSm3 [K12622]
119433192: U6 snRNA-associated Sm-like protein LSm4 [K12623]
119446492: U6 snRNA-associated Sm-like protein LSm5 [K12624]
119442897: U6 snRNA-associated Sm-like protein LSm6 [K12625]
LSm7 (119465747): U6 snRNA-associated Sm-like protein LSm7 [K12626]
119461076: U6 snRNA-associated Sm-like protein LSm8 [K12627]
Prp3 (119456032): U4/U6 small nuclear ribonucleoprotein Prp3-like [K12843]
U4-U6-60K (119436624): U4/U6 small nuclear ribonucleoprotein Prp4-like isoform X2 [K12662]
119435777: LOW QUALITY PROTEIN: peptidyl-prolyl cis-trans isomerase H-like [K09567; EC 5.2.1.8]
119435786: peptidyl-prolyl cis-trans isomerase H-like [K09567; EC 5.2.1.8]
Prp31 (119453263): U4/U6 small nuclear ribonucleoprotein Prp31 [K12844]
hoip (119453225): NHP2-like protein 1 homolog [K12845]
Prp6 (119450685): LOW QUALITY PROTEIN: pre-mRNA-processing factor 6-like [K12855]
119455923: uncharacterized protein LOC119455923 [K12855]
Prp8 (119446842): pre-mRNA-processing-splicing factor 8 [K12856]
119457666: U5 small nuclear ribonucleoprotein 40 kDa protein-like [K12857]
Dim1 (119453904): thioredoxin-like protein 4A [K12859]
119460059: U4/U6.U5 small nuclear ribonucleoprotein 27 kDa protein-like [K12846]
Usp39 (119452971): U4/U6.U5 tri-snRNP-associated protein 2 [K12847]
119458692: LOW QUALITY PROTEIN: U4/U6.U5 tri-snRNP-associated protein 1 [K11984]
119443138: zinc finger matrin-type protein 2 [K12848]
Prp38 (119432467): pre-mRNA-splicing factor 38A-like [K12849]
119434575: pre-mRNA-splicing factor 38B isoform X1 [K12850]
Prp19 (119434711): pre-mRNA-processing factor 19 [K10599; EC 2.3.2.27]
Cdc5 (119461920): LOW QUALITY PROTEIN: cell division cycle 5-like protein [K12860]
BCAS2 (119434660): pre-mRNA-splicing factor SPF27 [K12861]
119445115: uncharacterized protein LOC119445115 [K12861]
Tango4 (119449398): pleiotropic regulator 1-like [K12862]
c12.1 (119442290): protein CWC15 homolog [K12863]
119436017: beta-catenin-like protein 1 [K12864]
119436019: LOW QUALITY PROTEIN: beta-catenin-like protein 1 [K12864]
119432903: heat shock protein 68 [K03283]
119433409: heat shock protein 68 [K03283]
119433529: heat shock protein 68 [K03283]
119433537: heat shock protein 68 isoform X3 [K03283]
119433538: heat shock protein 68 isoform X2 [K03283]
119455688: heat shock 70 kDa protein cognate 4 [K03283]
119456257: heat shock-related 70 kDa protein 2 [K03283]
119464537: LOW QUALITY PROTEIN: heat shock 70 kDa protein 1B-like [K03283]
119434474: LOW QUALITY PROTEIN: polyglutamine-binding protein 1-like [K12865]
119434559: polyglutamine-binding protein 1-like [K12865]
119453510: WW domain-binding protein 11 [K12866]
Bx42 (119436599): SNW domain-containing protein 1 [K06063]
fand (119435932): pre-mRNA-splicing factor syf1 homolog [K12867]
119431764: pre-mRNA-splicing factor SYF2 [K12868]
crn (119458002): crooked neck-like protein 1 [K12869]
119461091: pre-mRNA-splicing factor ISY1 homolog [K12870]
119431291: peptidyl-prolyl cis-trans isomerase-like 1 [K12733; EC 5.2.1.8]
119431297: peptidyl-prolyl cis-trans isomerase-like 1 [K12733; EC 5.2.1.8]
cyp33 (119442326): peptidyl-prolyl cis-trans isomerase E [K09564; EC 5.2.1.8]
119465103: coiled-coil domain-containing protein 12 [K12871]
119441503: pre-mRNA-splicing factor RBM22 [K12872]
l(1)10Bb (119453147): protein BUD31 homolog [K12873]
119436628: RNA helicase aquarius [K12874]
119455582: BUD13 homolog [K13106]
119461575: smad nuclear-interacting protein 1 [K13108]
119457491: eukaryotic initiation factor 4A-III [K13025; EC 5.6.2.7]
119462122: protein PRRC2C-like isoform X1 [K14323]
tsu (119442832): RNA-binding protein 8A isoform X1 [K12876]
mago (119434142): protein mago nashi homolog [K12877]
Hpr1 (119431127): THO complex subunit 1 isoform X2 [K12878]
tho2 (119449604): LOW QUALITY PROTEIN: THO complex subunit 2-like [K12879]
tex (119457728): THO complex subunit 3 [K12880]
119453005: THO complex subunit 4 [K12881]
thoc5 (119446011): THO complex subunit 5 homolog isoform X5 [K13174]
thoc6 (119453022): THO complex subunit 6 homolog [K13175]
thoc7 (119461859): THO complex subunit 7 homolog [K13176]
Cbp80 (119442437): nuclear cap-binding protein subunit 1-like isoform X1 [K12882]
Cbp20 (119433534): nuclear cap-binding protein subunit 2 [K12883]
119455889: heterogeneous nuclear ribonucleoprotein A1, A2/B1 homolog [K12741]
119442072: heterogeneous nuclear ribonucleoprotein K isoform X1 [K12886]
SF2 (119446514): serine/arginine-rich splicing factor 1B [K12890]
119453057: serine/arginine-rich splicing factor 2 isoform X1 [K12891]
119453353: LOW QUALITY PROTEIN: serine/arginine-rich splicing factor 2-like [K12891]
119450172: serine/arginine-rich splicing factor 5 [K12893]
119463978: serine-arginine protein 55 [K12893]
119464555: serine/arginine-rich splicing factor 5 isoform X3 [K12893]
119450489: serine/arginine-rich splicing factor 3-like isoform X1 [K12896]
119450847: probable splicing factor, arginine/serine-rich 3 isoform X1 [K12896]
119441482: transformer-2 protein homolog alpha [K12897]
119456642: serine/arginine-rich splicing factor 12-like [K12900]

Name of this pathway: Spliceosome - Dermacentor silvarum
KEGG pathway dsv03040
Class: Genetic Information Processing > Transcription
